A KEGG organism pathway
Organism: Pukyongiella litopenaei (Prokaryotes > Bacteria > Alphaproteobacteria > Pukyongiella)
The steps and any description are KEGG's general ones. This genome's genes are matched to them by orthology.

## Reactions
2,3-Dihydroxy-p-cumate => 2-Hydroxy-3-carboxy-6-oxo-7-methylocta-2,4-dienoate. 2,3-Dihydroxy-p-cumate + Oxygen <=> 2-Hydroxy-3-carboxy-6-oxo-7-methylocta-2,4-dienoate (R05248, EC 1.13.11.-). Catalysed by 2,3-dihydroxy-p-cumate/2,3-dihydroxybenzoate 3,4-dioxygenase: C6Y53_10950, C6Y53_10955.
2-Hydroxy-3-carboxy-6-oxo-7-methylocta-2,4-dienoate => 2-Hydroxy-6-oxo-7-methylocta-2,4-dienoate. 2-Hydroxy-3-carboxy-6-oxo-7-methylocta-2,4-dienoate <=> 2-Hydroxy-6-oxo-7-methylocta-2,4-dienoate + CO2 (R05377, EC 4.1.1.-). Catalysed by HCOMODA/2-hydroxy-3-carboxy-muconic semialdehyde decarboxylase: C6Y53_10945.
2-Hydroxy-5-methyl-cis,cis-muconic semialdehyde => 2-Hydroxy-5-methyl-cis,cis-muconate. 2-Hydroxy-5-methyl-cis,cis-muconic semialdehyde + NAD+ + H2O <=> 2-Hydroxy-5-methyl-cis,cis-muconate + NADH + H+ (R05353, EC 1.2.1.85). Catalysed by aminomuconate-semialdehyde/2-hydroxymuconate-6-semialdehyde dehydrogenase: C6Y53_10940.

This pathway is Xylene degradation - Pukyongiella litopenaei.
KEGG pathway thas00622
Class: Metabolism > Xenobiotics biodegradation and metabolism
